Vitamin A metabolism in Heterocephalus glaber
Subsystem of 10181 (GEMsforTrophicLevels), a genome-scale metabolic model of Heterocephalus glaber. It holds 9 reactions and 8 genes.

1. Lecithin Retinol Acyltransferase (LRAT)
   PC-LD pool + retinol → 2-lysolecithin pool + retinyl-ester  (cytosol)
   Genes: Lrat
   Evidence: PMID 14596594, 1503811, 15474300

2. Lecithin Retinol Acyltransferase (11-Cis) (LRAT1), EC 1.14.14.1
   11-cis-retinol + PC-LD pool → 2-lysolecithin pool + retinyl-ester  (cytosol)
   Evidence: PMID 1503811

3. Lecithin Retinol Acyltransferase (9-Cis) (LRAT2), EC 5.4.99.7
   9-cis-retinol + PC-LD pool → 2-lysolecithin pool + Fatty Acid 9-Cis-Retinol  (cytosol)
   Evidence: PMID 1503811

4. Retinol Dehydrogenase (9-Cis, NADPH) (RDH2a), EC 1.1.1.105
   9-cis-retinol + NADP+ → 9-cis-retinal + H+ + NADPH  (cytosol)
   Genes: Sdr16c5 or ENSHGLG00000009208 or Rdh13 or Rdh11 or Rdh14 or ENSHGLG00000016535 or Rdh12
   Evidence: PMID 12226107, 12372410, 12435598, 1503811, 15258582, 15322982

5. RE1906 (RE1906C), EC 2.5.1.18
   9-cis-retinal + H+ + NADPH + O2 → 4-OH-retinal + H2O + NADP+  (cytosol)
   Evidence: PMID 9647871

6. RE1905 (RE1905C), EC 2.5.1.18
   11-cis-retinal + H+ + NADPH + O2 → 4-OH-9-cis-retinal + H2O + NADP+  (cytosol)
   Evidence: PMID 9647871

7. RE2152 (RE2152C), EC 1.14.99.1
   H2O + 2 NAD+ + Vitamin A2 ⇌ 3 H+ + 2 NADH + All-Trans-3,4-Didehydroretinoate  (cytosol)
   Evidence: PMID 9647871

8. RE2250 (RE2250C), EC 2.1.1.6
   13,14-Epoxy-Retinol ⇌ 14-Hydroxy-4,14-Retro-Retinol  (cytosol)
   Evidence: PMID 9647871

9. RE2452 (RE2452C)
   H2O + 13,14-Epoxy-Retinol ⇌ 13,14-Dihydroxy-Retinol  (cytosol)
   Evidence: PMID 7642543